Organism: Candidatus Accumulibacter similis, genome GCA_013347225.1 (Betaproteobacteria); 7 of 9 orthologous groups of one pathway present.

- NadB, Aspartate oxidase (COG0029; EC 1.4.3.16): HT579_14255 (QKS29976.1, 524 aa)
  L-aspartate + O2 = iminosuccinate + H2O2
- NadA, Quinolinate synthase (COG0379; EC 2.5.1.72): HT579_03200 (QKS28044.1, 365 aa)
  iminosuccinate + dihydroxyacetone phosphate = quinolinate + phosphate + 2 H2O + H(+)
- NadC, Nicotinate-nucleotide pyrophosphorylase (COG0157; EC 2.4.2.19): HT579_09005 (QKS29031.1, 285 aa)
  nicotinate beta-D-ribonucleotide + CO2 + diphosphate = quinolinate + 5-phospho-alpha-D-ribose 1-diphosphate + 2 H(+)
- PncB, Nicotinate phosphoribosyltransferase (COG1488; EC 6.3.4.21): HT579_11130 (QKS29411.1, 664 aa)
  5-phospho-alpha-D-ribose 1-diphosphate + nicotinate + ATP + H2O = nicotinate beta-D-ribonucleotide + ADP + phosphate + diphosphate
- NadD, Nicotinate mononucleotide adenylyltransferase (COG1057; EC 2.7.7.18): HT579_09885 (QKS29192.1, 152 aa), HT579_21570 (QKS31289.1, 224 aa)
  nicotinate beta-D-ribonucleotide + ATP + H(+) = deamido-NAD(+) + diphosphate
- NadE, NAD+ synthase (COG0171; EC 6.3.1.5): HT579_11215 (QKS29426.1, 536 aa)
  deamido-NAD(+) + NH4(+) + ATP = AMP + diphosphate + NAD(+) + H(+)
- PncC, Nicotinamide mononucleotide deamidase (COG1546; EC 3.5.1.42): HT579_04715 (QKS28297.1, 169 aa)
  beta-nicotinamide D-ribonucleotide + H2O = nicotinate beta-D-ribonucleotide + NH4(+)
Not found in this genome: NadR (COG1056), NadR3 (COG3172)

Pathway or system: NAD biosynthesis.
